One subsystem of EMBL GEMs Janibacter anophelis NBRC 107843, a genome-scale metabolic model of Janibacter anophelis NBRC 107843: 8 reactions and 10 genes.
The model file names no subsystems; reactions are grouped by the subsystem or pathway that their identifiers have in BiGG, VMH, KEGG or MetaCyc, so a group may be only a fragment of its pathway.

reaction | equation | compartment | EC | gene rule | PMID
Oxoglutarate dehydrogenase (dihydrolipoamide S-succinyltransferase) | CoA + S Succinyldihydrolipoamide → Succinyl-CoA + Dihydrolipoamide | cytosol | 2.3.1.61 | WP_068319275.1 | -
Succinyl-CoA synthetase (ADP-forming) | ATP + CoA + Succinate ⇌ ADP + Phosphate + Succinyl-CoA | cytosol | 6.2.1.5 | WP_068317606.1 and WP_068317609.1 | -
Fumarase | Fumarate + H2O ⇌ L-Malate | cytosol | 4.2.1.2 | WP_068318933.1 | -
Malate dehydrogenase | L-Malate + NAD+ ⇌ H+ + NADH + Oxaloacetate | cytosol | 1.1.1.37 | WP_068317563.1 | -
Citrate synthase | Acetyl-CoA + H2O + Oxaloacetate → Citrate + CoA + H+ | cytosol | 2.3.3.3 | WP_068318647.1 or WP_068319782.1 | -
Aconitase | Citrate ⇌ Isocitrate | cytosol | 4.2.1.3 | WP_068317303.1 | -
Isocitrate dehydrogenase (NADP) | Isocitrate + NADP+ ⇌ 2-Oxoglutarate + CO2 + NADPH | cytosol | 1.1.1.42 | WP_068313311.1 | -
2 oxoglutarate decarboxylase | 2-Oxoglutarate + H+ → CO2 + Succinic semialdehyde | cytosol | 4.1.1.71 | WP_084360100.1 | -

Subsystem: Citric Acid Cycle